Organism: Poseidonocella sedimentorum. Proteins placed by automatic annotation (unreviewed entries).

Sub-pathway: IMP from hypoxanthine
Step 1 of 1: hypoxanthine phosphoribosyltransferase (EC 2.4.2.8). Genes: SAMN04515673_108102 (A0A1I6E904)
  GMP + diphosphate = guanine + 5-phospho-alpha-D-ribose 1-diphosphate [RHEA:25424]
  IMP + diphosphate = hypoxanthine + 5-phospho-alpha-D-ribose 1-diphosphate [RHEA:17973]

Pathway: IMP biosynthesis via salvage pathway (purine metabolism) in Poseidonocella sedimentorum.
